# RNA processing > RNA surveillance > exosome complex

Organism: Tripterygium wilfordii
Source: MapMan bin assignment (PLAZA 5.0)

RNA processing > RNA surveillance > exosome complex > EXO9 core complex (13):
TWI53G1063 TWI79G1101 TWI77G0383 TWI32G1049 TWI31G1055 TWI36G1349 TWI14G0547 TWI34G0191 TWI14G0799 TWI15G0781 TWI74G1664 TWI60G0996 TWI32G0813

RNA processing > RNA surveillance > exosome complex > associated co-factor activities (19):
TWI38G0759, TWI60G0427, TWI32G0842, TWI32G0853, TWI34G0547, TWI36G0154, TWI75G0838, TWI34G1405, TWI32G0010, TWI74G0354, TWI39G0928, TWI36G1144, TWI79G0297, TWI73G1258, TWI60G1448, TWI12G1089, TWI36G0979, TWI63G0393, TWI59G1373

Identifier: 16.4.1
Parent bin: RNA processing > RNA surveillance
Child terms with annotated genes: RNA processing > RNA surveillance > exosome complex > EXO9 core complex (13); RNA processing > RNA surveillance > exosome complex > associated co-factor activities (19)
